Organism: Rattus norvegicus (translated from human by orthology)
Evidence: text mining, prediction, high-throughput screens or automatic expansion of pathway diagrams; not curated as such by hand

Text-mined or predicted regulation:
- Transcription factors without a cited paper, each regulates transcription of [this gene product]: A0A8I5ZMQ8 [ENCODE-proximal, HOCOMOCO, JASPAR, PAZAR, DoRothEA confidence C]; A0A8I5ZRK7 [ReMap, DoRothEA confidence D]; A6IHU9, E2f4, Egr1, Ets1, Fos, Foxa1, Foxp1, Gata3, Tfap2c, Zfp263 [PAZAR, DoRothEA confidence D]

Target: Faf2
Identifier: A0A0G2JTA0